Multi-process regulation > circadian clock system > circadian clock regulator (TIC)
Setaria viridis, MapMan bin assignment (PLAZA 5.0)

Identifier: 27.1.7
Parent bin: Multi-process regulation > circadian clock system

Genes assigned to this bin (1):
- LOC117845150 (protein TIME FOR COFFEE)
